Cobalamine/B12 biosynthesis in Pleionea HL-JVS1

Genome GCF_031198435.1 (Gammaproteobacteria); 8 of 24 orthologous groups present.

- CysG, Uroporphyrinogen-III C-methyltransferase (COG0007; EC 2.1.1.107): Q9312_RS07630 (WP_309204001.1, 490 aa)
  uroporphyrinogen III + 2 S-adenosyl-L-methionine = precorrin-2 + 2 S-adenosyl-L-homocysteine + H(+)
- BtuR, ATP:corrinoid adenosyltransferase (COG2109; EC 2.5.1.17): Q9312_RS12695 (WP_309201227.1, 197 aa)
  (1) 2 cob(II)alamin + reduced [electron-transfer flavoprotein] + 2 ATP = 2 adenosylcob(III)alamin + 2 triphosphate + oxidized [electron-transfer flavoprotein] + 3 H(+). (2) 2 cob(II)yrinate a,c diamide + reduced [electron-transfer flavoprotein] + 2 ATP = 2 adenosylcob(III)yrinate a,c-diamide + 2 triphosphate + oxidized [electron-transfer flavoprotein] + 3 H(+)
- PduO, Cob(II)alamin adenosyltransferase (COG2096; EC 2.5.1.17): Q9312_RS06320 (WP_309203742.1, 186 aa)
  (1) 2 cob(II)alamin + reduced [electron-transfer flavoprotein] + 2 ATP = 2 adenosylcob(III)alamin + 2 triphosphate + oxidized [electron-transfer flavoprotein] + 3 H(+). (2) 2 cob(II)yrinate a,c diamide + reduced [electron-transfer flavoprotein] + 2 ATP = 2 adenosylcob(III)yrinate a,c-diamide + 2 triphosphate + oxidized [electron-transfer flavoprotein] + 3 H(+)
- CobQ, Cobyric acid synthase (COG1492; EC 6.3.5.10): Q9312_RS12700 (WP_309201228.1, 494 aa)
  adenosylcob(III)yrinate a,c-diamide + 4 L-glutamine + 4 ATP + 4 H2O = adenosylcob(III)yrate + 4 L-glutamate + 4 ADP + 4 phosphate + 4 H(+)
- CbiB, Cobalamin biosynthesis protein CobD/CbiB (COG1270; EC 6.3.1.10): Q9312_RS12675 (WP_309201223.1, 325 aa)
  (1) (R)-1-aminopropan-2-yl phosphate + adenosylcob(III)yrate + ATP = adenosylcob(III)inamide phosphate + ADP + phosphate + H(+). (2) (R)-1-aminopropan-2-ol + adenosylcob(III)yrate + ATP = adenosylcob(III)inamide + ADP + phosphate + H(+)
- CobU, Adenosyl cobinamide kinase/adenosyl cobinamide phosphate guanylyltransferase (COG2087; EC 2.7.7.62;EC 2.7.1.156): Q9312_RS12710 (WP_309201230.1, 183 aa)
  adenosylcob(III)inamide phosphate + GTP + H(+) = adenosylcob(III)inamide-GDP + diphosphate; (1) adenosylcob(III)inamide + GTP = adenosylcob(III)inamide phosphate + GDP + H(+). (2) adenosylcob(III)inamide + ATP = adenosylcob(III)inamide phosphate + ADP + H(+)
- CobS, Cobalamin synthase CobS (adenosylcobinamide-GDP ribazoletransferase) (COG0368; EC 2.7.8.26): Q9312_RS12715 (WP_309201231.1, 257 aa)
  (1) alpha-ribazole + adenosylcob(III)inamide-GDP = adenosylcob(III)alamin + GMP + H(+). (2) alpha-ribazole 5'-phosphate + adenosylcob(III)inamide-GDP = adenosylcob(III)alamin 5'-phosphate + GMP + H(+)
- CobT, NaMN:DMB phosphoribosyltransferase (COG2038; EC 2.4.2.21): Q9312_RS12720 (WP_309201232.1, 345 aa)
  5,6-dimethylbenzimidazole + nicotinate beta-D-ribonucleotide = alpha-ribazole 5'-phosphate + nicotinate + H(+)
Not found in this genome: CobF (COG2243), CobJ (COG1010), CobM (COG2875), CobK (COG2099), CobL (COG2241), CobL (COG2242), CobH (COG2082), CobB (COG1797), CobN (COG1429), CobT2 (COG4547), CobY (COG2266), CbiK (COG4822), SirB (COG2138), CbiG (COG2073), CbiD (COG1903), CbiZ (COG1865)
